EMBL GEMs Corynebacterium humireducens NBRC 106098 DSM 45392: Pyrimidine metabolism
Organism: Corynebacterium humireducens NBRC 106098 DSM 45392
3 reactions and 2 genes.
The model file names no subsystems; reactions are grouped by the subsystem or pathway that their identifiers have in BiGG, VMH, KEGG or MetaCyc, so a group may be only a fragment of its pathway.

reaction | equation | compartment | EC | gene rule | PMID
DCTPD2: DCTP deaminase | CTP + H+ + H2O → Ammonium + UTP | cytosol | 3.5.4.13 | WP_040086916.1 | -
NTP7: Nucleoside-triphosphatase (UTP) | H2O + UTP → H+ + Phosphate + UDP | cytosol | 3.6.1.5 | WP_052437860.1 | -
PYNP1: Pyrimidine-nucleoside phosphorylase (cytosine) | Cytosine + Alpha-D-Ribose 1-phosphate → Cytidine + Phosphate | cytosol | 2.4.2.2 | - | -